Organism: Vaccinium macrocarpon
Source: MapMan bin assignment (PLAZA 5.0)

Dioxygenase (1):
vmacro05799

MapMan bin: Lipid metabolism > lipid degradation > fatty acid degradation > alpha-oxidation
Identifier: 5.7.3.4
Parent bin: Lipid metabolism > lipid degradation > fatty acid degradation
Child terms with annotated genes: Lipid metabolism > lipid degradation > fatty acid degradation > alpha-oxidation > alpha dioxygenase (1)
